Nitrate reduction (assimilation) in Leptothrix cholodnii SP-6

Class: Nitrogen metabolism. Proteins placed by automatic annotation (unreviewed entries).

Other members. Genes: Lcho_0178 (B1Y6X5), Lcho_2678 (B1Y873)
